Pathway: Nicotinate and nicotinamide metabolism - Glaciihabitans sp. INWT7
KEGG pathway gln00760
Organism: Glaciihabitans sp. INWT7 (Prokaryotes > Bacteria > Actinomycetota > Glaciihabitans)
Projected from a reference pathway through KEGG orthologs, so not all of it need apply to this organism.
Class: Metabolism > Metabolism of cofactors and vitamins

Reactions
* Nicotinate D-ribonucleotide <=> Deamino-NAD+. ATP + Nicotinate D-ribonucleotide <=> Diphosphate + Deamino-NAD+ (R03005, EC 2.7.7.18). Catalysed by nicotinate-nucleotide adenylyltransferase: F1C58_09660.
* Deamino-NAD+ => NAD+. ATP + Deamino-NAD+ + L-Glutamine + H2O <=> AMP + Diphosphate + NAD+ + L-Glutamate (R00257, EC 6.3.5.1). Catalysed by NAD+ synthase (glutamine-hydrolysing): F1C58_08660.
* Succinate semialdehyde => Succinate. Succinate semialdehyde + NAD+ + H2O <=> Succinate + NADH + H+ (R00713, EC 1.2.1.16). Catalysed by succinate-semialdehyde dehydrogenase / glutarate-semialdehyde dehydrogenase: F1C58_00160, F1C58_02090, F1C58_02645, F1C58_07165.
* Succinate semialdehyde => Succinate. Succinate semialdehyde + NADP+ + H2O <=> Succinate + NADPH + H+ (R00714, EC 1.2.1.16, 1.2.1.79). Catalysed by succinate-semialdehyde dehydrogenase / glutarate-semialdehyde dehydrogenase: F1C58_00160, F1C58_02090, F1C58_02645, F1C58_07165.
* Nicotinate D-ribonucleotide <=> Nicotinate. Nicotinate D-ribonucleotide + Diphosphate + ADP + Orthophosphate <=> Nicotinate + 5-Phospho-alpha-D-ribose 1-diphosphate + ATP + H2O + H+ (R01724, EC 6.3.4.21). Catalysed by nicotinate phosphoribosyltransferase: F1C58_04635.
* Nicotinate D-ribonucleotide => Nicotinate D-ribonucleoside. Nicotinate D-ribonucleotide + H2O <=> Nicotinate D-ribonucleoside + Orthophosphate (R03346, EC 3.1.3.5). Catalysed by 5'-nucleotidase: F1C58_14650, F1C58_15010; 5'-nucleotidase: F1C58_15340.
* Nicotinate D-ribonucleoside <=> Nicotinate. Nicotinate D-ribonucleoside + Orthophosphate <=> Nicotinate + alpha-D-Ribose 1-phosphate + H+ (R02295, EC 2.4.2.1). Catalysed by purine-nucleoside phosphorylase: F1C58_02860.
* Deamino-NAD+ => Nicotinate D-ribonucleotide. Deamino-NAD+ + H2O <=> AMP + Nicotinate D-ribonucleotide (R03004, EC 3.6.1.22). Catalysed by NAD+ diphosphatase: nudC (F1C58_11750).
* Nicotinamide => Nicotinate. Nicotinamide + H2O <=> Nicotinate + Ammonia (R01268, EC 3.5.1.19). Catalysed by nicotinamidase/pyrazinamidase: F1C58_02640.
* NAD+ => Nicotinamide D-ribonucleotide. NAD+ + H2O <=> AMP + Nicotinamide D-ribonucleotide (R00103, EC 3.6.1.22). Catalysed by NAD+ diphosphatase: nudC.
* Nicotinamide D-ribonucleotide <=> NAD+. ATP + Nicotinamide D-ribonucleotide <=> Diphosphate + NAD+ (R00137, EC 2.7.7.18). Catalysed by nicotinate-nucleotide adenylyltransferase: F1C58_09660.
* NAD+ => NADP+. ATP + NAD+ <=> ADP + NADP+ (R00104, EC 2.7.1.23). Catalysed by NAD+ kinase: F1C58_12835.
* NAD+ <=> NADP+. NADPH + NAD+ + H+ <=> NADP+ + NADH + H+ (R13176, EC 7.1.1.1). Catalysed by proton-translocating NAD(P)+ transhydrogenase subunit alpha: F1C58_07175, F1C58_07180; proton-translocating NAD(P)+ transhydrogenase subunit beta: F1C58_07185.
* Nicotinamide D-ribonucleotide => Nicotinate D-ribonucleotide. Nicotinamide D-ribonucleotide + H2O <=> Nicotinate D-ribonucleotide + Ammonia (R02322, EC 3.5.1.42). Catalysed by nicotinamide-nucleotide amidase: F1C58_06250.
* Nicotinamide D-ribonucleotide => Nicotinamide-beta-riboside. Nicotinamide D-ribonucleotide + H2O <=> Nicotinamide-beta-riboside + Orthophosphate (R02323, EC 3.1.3.5). Catalysed by 5'-nucleotidase: F1C58_14650, F1C58_15010; 5'-nucleotidase: F1C58_15340.
* Nicotinamide-beta-riboside <=> Nicotinamide. Nicotinamide-beta-riboside + Orthophosphate <=> Nicotinamide + alpha-D-Ribose 1-phosphate (R02294, EC 2.4.2.1). Catalysed by purine-nucleoside phosphorylase: F1C58_02860.

Compounds on the reference map, across all species
NAD+; NADP+; Pyruvate; Succinate; L-Aspartate; Glycerone phosphate; Fumarate; Nicotinamide; Propanoate; Succinate semialdehyde; Nicotinate; 4-Aminobutanoate; Nicotinamide D-ribonucleotide; Nicotine; Deamino-NAD+; 2,3-Dimethylmaleate; 6-Hydroxynicotinate; (S)-6-Hydroxynicotine; 2,5-Dihydroxypyridine; Nicotinate D-ribonucleotide; 6-Hydroxypseudooxynicotine; Maleic acid; Maleamate; Methylitaconate; 1-Methylnicotinamide; 2-Methyleneglutarate; (R)-6-Hydroxynicotine; 2,6-Dihydroxypyridine; Nicotinamide-beta-riboside; 2,3,6-Trihydroxypyridine; (2R,3S)-2,3-Dimethylmalate; Quinolinate; 6-Oxo-1,4,5,6-tetrahydronicotinate; Nicotinurate; Iminoaspartate; Nicotinate D-ribonucleoside; N1-Methyl-2-pyridone-5-carboxamide; N1-Methyl-4-pyridone-5-carboxamide; 1-Methylpyrrolinium; 2,6-Dihydroxynicotinate; 2,6-Dihydroxypseudooxynicotine; 4-Methylaminobutyrate; 2,6-Dihydroxy-N-methylmyosmine; Blue pigment; 2-Formylglutarate; (R)-Nicotine; (S)-2-(Hydroxymethyl)glutarate; N-Formylmaleamic acid; 4-Oxo-1-(3-pyridyl)-1-butanone; 3-Succinoylpyridine; 6-Hydroxy-3-succinoylpyridine; Pseudooxynicotine; 3,3'-Bipyridine-2,2',5,5',6,6'-hexol; 5-(N-Methyl-4,5-dihydro-1H-pyrrol-2-yl)pyridin-2-ol; N-Methylmyosmine

Related pathways
* Citrate cycle (TCA cycle); Alanine, aspartate and glutamate metabolism; Tryptophan metabolism; Pyruvate metabolism; C5-Branched dibasic acid metabolism
